Valine, leucine, and isoleucine metabolism in Vibrio tubiashii ATCC 19109
Subsystem of EMBL GEMs Vibrio tubiashii ATCC 19109, a genome-scale metabolic model of Vibrio tubiashii ATCC 19109. It holds 19 reactions and 17 genes.
The model file names no subsystems; reactions are grouped by the subsystem or pathway that their identifiers have in BiGG, VMH, KEGG or MetaCyc, so a group may be only a fragment of its pathway.

- H2O + (S)-3-Hydroxyisobutyryl-CoA => Coenzyme A + H+ + 3-Hydroxy-2-methylpropanoate in the cytosol. 3-hydroxyisobutyryl-CoA hydrolase (EC 3.1.2.4), encoded by IX91_RS21030.
- Nicotinamide adenine dinucleotide + 3-Hydroxy-2-methylpropanoate => H+ + Nicotinamide adenine dinucleotide - reduced + (S)-Methylmalonate semialdehyde in the cytosol. 3-hydroxyisobutyrate dehydrogenase (EC 1.1.1.35), encoded by mmsB or IX91_RS10130.
- O2 + 2 Isobutyryl-CoA => 2 H2O + 2 2-Methylprop-2-enoyl-CoA in the cytosol. Acyl CoA dehydrogenase  isobutyryl CoA (EC 1.3.99.2), no gene assigned.
- (R)-2,3-Dihydroxy-3-methylbutanoate => 3-Methyl-2-oxobutanoate + H2O in the cytosol. Dihydroxy-acid dehydratase (2,3-dihydroxy-3-methylbutanoate) (EC 4.2.1.9), encoded by ilvD.
- 3-Methyl-2-oxobutanoate + Acetyl-CoA + H2O => 3-Carboxy-3-hydroxy-4-methylpentanoate + Coenzyme A + H+ in the cytosol. 2-isopropylmalate synthase (EC 2.3.3.13), encoded by leuA.
- 2-Isopropylmaleate + H2O <=> 3-Carboxy-3-hydroxy-4-methylpentanoate in the cytosol. 2-isopropylmalate hydratase (EC 4.2.1.33), encoded by leuD and leuC.
- 2-Oxoglutarate + L-Valine <=> 3-Methyl-2-oxobutanoate + L-Glutamate in the cytosol. Valine transaminase (EC 2.6.1.6), encoded by ilvE.
- 3-Methyl-2-oxobutanoate + L-Alanine => Pyruvate + L-Valine in the cytosol. Valine-pyruvate aminotransferase (EC 2.6.1.66), encoded by IX91_RS00035.
- 2-Oxobutanoate + H+ + Pyruvate => (S)-2-Aceto-2-hydroxybutanoate + CO2 in the cytosol. 2-aceto-2-hydroxybutanoate synthase (EC 2.2.1.6), encoded by (ilvM and ilvG) or (ilvN and IX91_RS12665).
- (S)-2-Aceto-2-hydroxybutanoate + H+ + Nicotinamide adenine dinucleotide phosphate - reduced <=> (R)-2,3-Dihydroxy-3-methylpentanoate + Nicotinamide adenine dinucleotide phosphate in the cytosol. Ketol-acid reductoisomerase (2-Acetolactate) (EC 1.1.1.86), encoded by ilvC.
- (R)-2,3-Dihydroxy-3-methylpentanoate => (S)-3-Methyl-2-oxopentanoate + H2O in the cytosol. Dihydroxy-acid dehydratase (2,3-dihydroxy-3-methylpentanoate) (EC 4.2.1.9), encoded by ilvD.
- 2-Oxoglutarate + L-Isoleucine <=> (S)-3-Methyl-2-oxopentanoate + L-Glutamate in the cytosol. Isoleucine transaminase (EC 2.6.1.42), encoded by ilvE.
- 4-Methyl-2-oxopentanoate + L-Glutamate => 2-Oxoglutarate + L-Leucine in the cytosol. Leucine transaminase (irreversible) (EC 2.6.1.67), encoded by ilvE.
- H+ + 2 Pyruvate => (S)-2-Acetolactate + CO2 in the cytosol. Acetolactate synthase (EC 2.2.1.6), encoded by (ilvM and ilvG) or (ilvN and IX91_RS12665).
- (R)-2,3-Dihydroxy-3-methylbutanoate + Nicotinamide adenine dinucleotide phosphate <=> (S)-2-Acetolactate + H+ + Nicotinamide adenine dinucleotide phosphate - reduced in the cytosol. Ketol-acid reductoisomerase (2,3-dihydroxy-3-methylbutanoate) (EC 1.1.1.86), encoded by ilvC.
- 3-Carboxy-2-hydroxy-4-methylpentanoate + Nicotinamide adenine dinucleotide => 3-Carboxy-4-methyl-2-oxopentanoate + H+ + Nicotinamide adenine dinucleotide - reduced in the cytosol. 3-isopropylmalate dehydrogenase (EC 1.1.1.85), encoded by leuB.
- 3-Carboxy-4-methyl-2-oxopentanoate + H+ => 4-Methyl-2-oxopentanoate + CO2 in the cytosol. 2-Oxo-4-methyl-3-carboxypentanoate decarboxylation (EC 1.1.1.85), encoded by leuB (can also be spontaneous).
- 3-Carboxy-2-hydroxy-4-methylpentanoate <=> 2-Isopropylmaleate + H2O in the cytosol. 3-isopropylmalate dehydratase (EC 4.2.1.33), encoded by leuD and leuC.
- L-Threonine => 2-Oxobutanoate + Ammonium in the cytosol. L-threonine deaminase (EC 4.3.1.19), encoded by ilvA or IX91_RS08680.

Genes: IX91_RS21030, ilvM, ilvG, ilvN, IX91_RS12665, ilvD, mmsB, IX91_RS10130, ilvE, leuB, leuD, leuC, leuA, ilvC, ilvA, IX91_RS08680, IX91_RS00035